# Taurine and hypotaurine metabolism - Drechmeria coniospora
KEGG pathway dcon00430
Organism: Drechmeria coniospora (Eukaryotes > Fungi > Ascomycetes > Sordariomycetes)
The steps and any description are KEGG's general ones. This genome's genes are matched to them by orthology.
Class: Metabolism > Metabolism of other amino acids

[Reactions]
  L-Cysteine => 3-Sulfino-L-alanine. L-Cysteine + Oxygen <=> 3-Sulfino-L-alanine (R00893, EC 1.13.11.20). Catalysed by cysteine dioxygenase: DCS_00593 (63713236).
  L-Cysteate => Taurine. L-Cysteate <=> Taurine + CO2 (R01682, EC 4.1.1.15). Catalysed by glutamate decarboxylase: DCS_05101 (63717744), DCS_06765 (63719408), DCS_08102 (63720745).
  L-Glutamate => 2-Oxoglutarate. L-Glutamate + NAD+ + H2O <=> 2-Oxoglutarate + Ammonia + NADH + H+ (R00243, EC 1.4.1.2). Catalysed by glutamate dehydrogenase: DCS_03650 (63716293).
  Taurine => 5-L-Glutamyl-taurine. (5-L-Glutamyl)-peptide + Taurine <=> Peptide + 5-L-Glutamyl-taurine (R01687, EC 2.3.2.2). Catalysed by gamma-glutamyltranspeptidase / glutathione hydrolase: DCS_03739 (63716382).
  3-Sulfino-L-alanine => Hypotaurine. 3-Sulfino-L-alanine <=> Hypotaurine + CO2 (R02466, EC 4.1.1.15). Catalysed by glutamate decarboxylase: DCS_05101, DCS_06765, DCS_08102.
  Hypotaurine => Taurine. Hypotaurine + NADPH + H+ + Oxygen <=> Taurine + NADP+ + H2O (R12959, EC 1.8.1.-). Catalysed by dimethylaniline monooxygenase (N-oxide forming) / hypotaurine monooxygenase: DCS_02861 (63715504), DCS_04123 (63716766).
